MapMan bin: Secondary metabolism > terpenoids > mevalonate pathway > phosphomevalonate kinase
Species: Lactuca sativa
Database: MapMan bin assignment (PLAZA 5.0)
Identifier: 9.1.1.5
Parent bin: Secondary metabolism > terpenoids > mevalonate pathway

Genes assigned to this bin (2):
- Lsat_1_v5_gn_0_9341
- Lsat_1_v5_gn_6_73200
